Organism: Actinosynnema mirum DSM 43827. Proteins placed by automatic annotation (unreviewed entries).

Sub-pathway: 1-deoxy-D-xylulose 5-phosphate from D-glyceraldehyde 3-phosphate and pyruvate
Step 1 of 1: 1-deoxy-D-xylulose-5-phosphate synthase (EC 2.2.1.7). Genes: dxs (Amir_1524, C6WAK8), dxs (Amir_3800, C6WD61), dxs (Amir_5020, C6WS23)
  D-glyceraldehyde 3-phosphate + pyruvate + H(+) = 1-deoxy-D-xylulose 5-phosphate + CO2 [RHEA:12605]

Pathway: 1-deoxy-D-xylulose 5-phosphate biosynthesis (metabolic intermediate biosynthesis) in Actinosynnema mirum DSM 43827.
